Organism: Kosakonia oryzendophytica. Proteins placed by automatic annotation (unreviewed entries).

Sub-pathway: IMP from hypoxanthine
Step 1 of 1: hypoxanthine phosphoribosyltransferase (EC 2.4.2.8). Genes: GA0061071_102530 (A0A1C4A8K6)
  GMP + diphosphate = guanine + 5-phospho-alpha-D-ribose 1-diphosphate [RHEA:25424]
  IMP + diphosphate = hypoxanthine + 5-phospho-alpha-D-ribose 1-diphosphate [RHEA:17973]

Sub-pathway: IMP from inosine
Step 1 of 1: inosine kinase (EC 2.7.1.73). Genes: gsk (GA0061071_103141, A0A1C4AL92)
  guanosine + ATP = GMP + ADP + H(+) [RHEA:27710]
  inosine + ATP = IMP + ADP + H(+) [RHEA:21140]

Pathway: IMP biosynthesis via salvage pathway (purine metabolism) in Kosakonia oryzendophytica.
